A KEGG organism pathway
Organism: Pantoea phytobeneficialis (Prokaryotes > Bacteria > Enterobacteria > Pantoea)
Projected from a reference pathway through KEGG orthologs, so not all of it need apply to this organism.

Reactions:
3-[(3aS,4S,5R,7aS)-5-Hydroxy-7a-methyl-1-oxooctahydro-1H-inden-4-yl]-3-oxopropanoyl-CoA => Acetyl-CoA + (3aS,4S,5R,7aS)-5-Hydroxy-7a-methyl-1-oxooctahydro-1H-indene-4-carboxyl-CoA. 3-[(3aS,4S,5R,7aS)-5-Hydroxy-7a-methyl-1-oxooctahydro-1H-inden-4-yl]-3-oxopropanoyl-CoA + CoA <=> (3aS,4S,5R,7aS)-5-Hydroxy-7a-methyl-1-oxooctahydro-1H-indene-4-carboxyl-CoA + Acetyl-CoA (R13479, EC 2.3.1.16). Catalysed by acetyl-CoA acyltransferase: CTZ24_01035, fadI (CTZ24_14660).
9-Carboxy-6-methyl-3,7-dioxononanoyl-CoA => Acetyl-CoA + 7-Carboxy-4-methyl-5-oxoheptanoyl-CoA. 9-Carboxy-6-methyl-3,7-dioxononanoyl-CoA + CoA <=> 7-Carboxy-4-methyl-5-oxoheptanoyl-CoA + Acetyl-CoA (R13483, EC 2.3.1.16). Catalysed by acetyl-CoA acyltransferase: CTZ24_01035, fadI.
3,24-Dioxocholest-4-en-26-oyl-CoA => Propanoyl-CoA + 3-Oxochol-4-en-24-oyl-CoA. 3,24-Dioxocholest-4-en-26-oyl-CoA + CoA <=> 3-Oxochol-4-en-24-oyl-CoA + Propanoyl-CoA (R13467, EC 2.3.1.16). Catalysed by acetyl-CoA acyltransferase: CTZ24_01035, fadI.
3,22-Dioxochol-4-en-24-oyl-CoA => Acetyl-CoA + 3-Oxopregnene-20-carboxyl-CoA. 3,22-Dioxochol-4-en-24-oyl-CoA + CoA <=> 3-Oxopregnene-20-carboxyl-CoA + Acetyl-CoA (R13471, EC 2.3.1.16). Catalysed by acetyl-CoA acyltransferase: CTZ24_01035, fadI.

The pathway described above: Steroid degradation - Pantoea phytobeneficialis
KEGG pathway ppho00984
Class: Metabolism > Xenobiotics biodegradation and metabolism
